A KEGG organism pathway
Organism: Actinomyces viscosus (Prokaryotes > Bacteria > Actinomycetota > Actinomyces)
The steps and any description are KEGG's general ones. This genome's genes are matched to them by orthology.

Reactions:
  Malonyl-[acp] methyl ester => 3-Ketoglutaryl-[acp] methyl ester. Malonyl-[acp] methyl ester + Malonyl-[acyl-carrier protein] <=> 3-Ketoglutaryl-[acp] methyl ester + CO2 + Acyl-carrier protein (R10115, EC 2.3.1.179). Catalysed by 3-oxoacyl-[acyl-carrier-protein] synthase II: kasB (NCTC10951_00939).
  3-Ketoglutaryl-[acp] methyl ester => 3-Hydroxyglutaryl-[acp] methyl ester. 3-Ketoglutaryl-[acp] methyl ester + NADPH + H+ <=> 3-Hydroxyglutaryl-[acp] methyl ester + NADP+ (R10116, EC 1.1.1.100). Catalysed by 3-oxoacyl-[acyl-carrier protein] reductase: fabG_2 (NCTC10951_01977), fabG_1 (NCTC10951_00534).
  Glutaryl-[acp] methyl ester => 3-Ketopimeloyl-[acp] methyl ester. Glutaryl-[acp] methyl ester + Malonyl-[acyl-carrier protein] <=> 3-Ketopimeloyl-[acp] methyl ester + CO2 + Acyl-carrier protein (R10119, EC 2.3.1.179). Catalysed by 3-oxoacyl-[acyl-carrier-protein] synthase II: kasB.
  3-Ketopimeloyl-[acp] methyl ester => 3-Hydroxypimeloyl-[acp] methyl ester. 3-Ketopimeloyl-[acp] methyl ester + NADPH + H+ <=> 3-Hydroxypimeloyl-[acp] methyl ester + NADP+ (R10120, EC 1.1.1.100). Catalysed by 3-oxoacyl-[acyl-carrier protein] reductase: fabG_2, fabG_1.
  Biotin => Biotinyl-5'-AMP. ATP + Biotin <=> Diphosphate + Biotinyl-5'-AMP (R01074, EC 6.3.4.15). Catalysed by BirA family transcriptional regulator, biotin operon repressor / biotin---[acetyl-CoA-carboxylase] ligase: birA (NCTC10951_01551).
  Biotinyl-5'-AMP => Holo-[carboxylase]. Biotinyl-5'-AMP + Apo-[carboxylase] <=> AMP + Holo-[carboxylase] (R05145, EC 6.3.4.15). Catalysed by BirA family transcriptional regulator, biotin operon repressor / biotin---[acetyl-CoA-carboxylase] ligase: birA.

Name of this pathway: Biotin metabolism - Actinomyces viscosus
KEGG pathway avc00780
Class: Metabolism > Metabolism of cofactors and vitamins

Biotin (vitamin H or vitamin B7) is the essential cofactor of biotin-dependent carboxylases, such as pyruvate carboxylase and acetyl-CoA carboxylase. Mammals cannot synthesize biotin, while in bacteria, fungi, and plants it is synthesized from pimelate thioester through different pathways. In E. coli and many organisms, pimelate thioester is derived from malonyl-ACP. The pathway starts with the methylation to malonyl-ACP methyl ester, followed by the fatty acid chain elongation cycle to form pimeloyl-ACP methyl ester, which is then demethylated to form pimeloyl-ACP. Pimeloyl-ACP is converted to biotin through the final four steps in the biotin bicyclic ring assembly, which are conserved among biotin-producing organisms. In B. subtilis, biotin is derived from pimeloyl-ACP formed by oxidative cleavage of long-chain acyl-ACPs. Some bacteria synthesize biotin from pimeloyl-CoA derived from pimelate. Biotin is covalently attached to biotin-dependent carboxylase by biotin protein ligase, also known as holocarboxylase synthase in mammals, to form an active holocarboxylase. After degradation of the biotinylated carboxylase into biocytin, it is further degraded by biotinidase to release free biotin, which is recycled in holocarboxylase synthesis. Biotin is catabolized by beta-oxidation of the valeric acid side chain or oxidation of sulfur in the heterocyclic ring.
